Organism: Pseudothauera rhizosphaerae. Proteins placed by automatic annotation (unreviewed entries).

Sub-pathway: 2-hydroxy-3-oxobutyl phosphate from D-ribulose 5-phosphate
Step 1 of 1: 3,4-dihydroxy-2-butanone-4-phosphate synthase (EC 4.1.99.12). Genes: ribB (E6O51_00565, A0A4V6RX81)
  D-ribulose 5-phosphate = (2S)-2-hydroxy-3-oxobutyl phosphate + formate + H(+) [RHEA:18457]

Sub-pathway: 5-amino-6-(D-ribitylamino)uracil from GTP
Step 2 of 4: diaminohydroxyphosphoribosylaminopyrimidine deaminase (EC 3.5.4.26); 5-amino-6-(5-phosphoribosylamino)uracil reductase (EC 1.1.1.193). Genes: ribD (E6O51_13115, A0A4S4AM86)
  2,5-diamino-6-hydroxy-4-(5-phosphoribosylamino)-pyrimidine + H2O + H(+) = 5-amino-6-(5-phospho-D-ribosylamino)uracil + NH4(+) [RHEA:21868]
  5-amino-6-(5-phospho-D-ribitylamino)uracil + NADP(+) = 5-amino-6-(5-phospho-D-ribosylamino)uracil + NADPH + H(+) [RHEA:17845]

Sub-pathway: riboflavin from 2-hydroxy-3-oxobutyl phosphate and 5-amino-6-(D-ribitylamino)uracil
Step 1 of 2: 6,7-dimethyl-8-ribityllumazine synthase (EC 2.5.1.78). Genes: ribH (E6O51_00570, A0A4S4AYR1)
  (2S)-2-hydroxy-3-oxobutyl phosphate + 5-amino-6-(D-ribitylamino)uracil = 6,7-dimethyl-8-(1-D-ribityl)lumazine + phosphate + 2 H2O + H(+) [RHEA:26152]

Pathway: riboflavin biosynthesis (cofactor biosynthesis) in Pseudothauera rhizosphaerae.
